Sec pathway in Methanocorpusculum labreanum Z

Genome GCF_000015765.1 (Euryarchaeota); 4 of 9 orthologous groups present.

- SecY, Preprotein translocase subunit SecY (COG0201): MLAB_RS00550 (WP_011832482.1, 479 aa)
- Srp, Signal recognition particle GTPase Srp/Ffh (COG0541): MLAB_RS07815 (WP_011833842.1, 446 aa)
- FtsY, Signal recognition particle GTPase FtsY (COG0552): MLAB_RS07820 (WP_011833843.1, 337 aa)
- Oxa1, Archaeal membrane insertase Oxa1/YidC (COG1422): MLAB_RS00560 (WP_011832484.1, 211 aa)
Not found in this genome: SecA (COG0653), SecB (COG1952), SecE (COG0690), SecG (COG1314), YidC (COG0706)
